One subsystem of EMBL GEMs Flavobacterium sinopsychrotolerans CGMCC 1 8704, a genome-scale metabolic model of Flavobacterium sinopsychrotolerans CGMCC 1 8704: 18 reactions and 13 genes.
The model file names no subsystems; reactions are grouped by the subsystem or pathway that their identifiers have in BiGG, VMH, KEGG or MetaCyc, so a group may be only a fragment of its pathway.

1. Adenosylhomocysteinase, EC 3.3.1.1
   S-Adenosyl-L-homocysteine + H2O <=> Adenosine + L-Homocysteine  (cytosol)
   Genes: WP_091165938.1

2. Cystathionine beta synthase, EC 4.2.1.22
   L-Homocysteine + L-Serine => L-Cystathionine + H2O  (cytosol)
   Genes: WP_091164817.1 or WP_091170537.1

3. Cystathionine g lyase, EC 4.4.1.1
   L-Cystathionine + H2O => 2-Oxobutanoate + L-Cysteine + Ammonium  (cytosol)
   Genes: WP_091166347.1

4. Metb1, EC 2.5.1.48
   L-Cysteine + O Acetyl L homoserine => Acetate + L-Cystathionine + H+  (cytosol)
   Genes: WP_091166347.1

5. O-succinylhomoserine lyase (L-cysteine), EC 2.5.1.48
   L-Cysteine + O-Succinyl-L-homoserine => L-Cystathionine + H+ + Succinate  (cytosol)
   Genes: WP_091166347.1 or (WP_091166347.1 and WP_091173231.1)

6. Methionine synthase, EC 2.1.1.13
   5-Methyltetrahydrofolate + L-Homocysteine => H+ + L-Methionine + 5,6,7,8-Tetrahydrofolate  (cytosol)
   Genes: WP_091173275.1

7. Methionine adenosyltransferase, EC 2.5.1.6
   ATP + H2O + L-Methionine => S-Adenosyl-L-methionine + Phosphate + Diphosphate  (cytosol)
   Genes: WP_091173213.1

8. Methionine g lyase, EC 4.4.1.11
   H2O + L-Methionine => 2-Oxobutanoate + Ammonium + Methanethiol  (cytosol)
   Genes: WP_091173231.1

9. Methionine oxidation (spontaneous)
   Hydrogen peroxide + L-Methionine => H2O + L-Methionine Sulfoxide  (cytosol)
   Genes: none (spontaneous)

10. L-methionine-S-oxide reductase, EC 1.8.4.14
   L-Methionine Sulfoxide + Reduced thioredoxin => H2O + L-Methionine + Oxidized thioredoxin  (cytosol)
   Genes: WP_091172202.1 or (WP_066083169.1 and WP_091172202.1) or (WP_091165834.1 and WP_091172202.1)

11. Methionine oxidation 2 (spontaneous)
   Hydrogen peroxide + L-Methionine => H2O + L-methionine-R-sulfoxide  (cytosol)
   Genes: none (spontaneous)

12. L-methionine-R-sulfoxide reductase, EC 1.8.4.14
   L-methionine-R-sulfoxide + Reduced thioredoxin => H2O + L-Methionine + Oxidized thioredoxin  (cytosol)
   Genes: WP_091171791.1 or WP_091172202.1 or (WP_066083169.1 and WP_091170110.1) or (WP_091165834.1 and WP_091170110.1)

13. METS, EC 2.1.1.13
   5-Methyltetrahydrofolate + L-Homocysteine => L-Methionine + 5,6,7,8-Tetrahydrofolate  (cytosol)
   Genes: WP_091173275.1

14. Homoserine O trans acetylase, EC 2.3.1.31
   Acetyl-CoA + L-Homoserine <=> Coenzyme A + O Acetyl L homoserine  (cytosol)
   Genes: WP_091173220.1

15. O acetylhomoserine  thiol  lyase, EC 2.5.1.49
   Hydrogen sulfide + O Acetyl L homoserine => Acetate + H+ + L-Homocysteine  (cytosol)
   Genes: WP_091166347.1

16. Homoserine O-succinyltransferase, EC 2.3.1.46
   L-Homoserine + Succinyl-CoA => Coenzyme A + O-Succinyl-L-homoserine  (cytosol)

17. O-succinylhomoserine lyase (H2S), EC 2.5.1.48
   Hydrogen sulfide + O-Succinyl-L-homoserine => H+ + L-Homocysteine + Succinate  (cytosol)
   Genes: WP_091166347.1

18. O succinylhomoserine lyase  elimination   reversible, EC 4.2.99.9
   H2O + O-Succinyl-L-homoserine => 2-Oxobutanoate + H+ + Ammonium + Succinate  (cytosol)
   Genes: WP_091166347.1 or (WP_091166347.1 and WP_091173231.1)

Subsystem: Methionine Metabolism